S-methylmethionine cycle

Organism: Eucalyptus grandis
Source: Plant Reactome R-EGR-1119349; GO: S-methylmethionine cycle (GO:0033528)

Inferred computationally, by protein orthology, from the curated rice pathway; names of forms and residue numbers follow that pathway's proteins.

Parent pathway: Amino acid metabolism

Steps in order:

(1) S-methyl-L-methionine+L-homocysteine->L-methionine
Equation: LHCYS + SMM -> L-Met
Takes place in: cytosol
Catalyst: homocysteine S-methyltransferase, S-adenosylmethionine-homocysteine S-methyltransferase activity (EC 2.1.1.10)
Where:
  LHCYS = L-homocysteine
  SMM = S-methyl-L-methionine zwitterion
  L-Met = L-methionine zwitterion
  homocysteine S-methyltransferase = any of LOC104453798, LOC104414768
Follows, from another pathway: cystathionine beta-lyase (in Methionine biosynthesis II)
Next: step 2

(2) Methionine S-methyltransferase
Equation: L-Met + AdoMet -> AdoHcy + SMM
Takes place in: cytosol
Catalyst: EUGRSUZ_G00060, methionine S-methyltransferase activity (EC 2.1.1.12)
Where:
  AdoMet = S-adenosyl-L-methionine zwitterion
  AdoHcy = S-adenosyl-L-homocysteine zwitterion
Next: step 1

Participating genes (3): EUGRSUZ_G00060, LOC104414768, LOC104453798